# Protein biosynthesis > ribosome biogenesis > rRNA biosynthesis > post-transcriptional rRNA modification

Organism: Brassica oleracea
Source: MapMan bin assignment (PLAZA 5.0)

Protein biosynthesis > ribosome biogenesis > rRNA biosynthesis > post-transcriptional rRNA modification > methylation (22):
BolC7t43079H, BolC3t15917H, BolC9t58690H, BolC9t53484H, BolC1t01612H, BolC3t13949H, BolC1t02041H, BolC7t45933H, BolC2t11855H, BolC8t52902H, BolC3t16867H, BolC2t08099H, BolC7t44585H, BolC5t31886H, BolC9t58471H, BolC3t15447H, BolC9t57073H, BolC3t21638H, BolC2t10079H, BolC2t07566H, BolC2t11602H, BolC3t13618H

Protein biosynthesis > ribosome biogenesis > rRNA biosynthesis > post-transcriptional rRNA modification > pseudouridylation (13):
BolC2t06882H BolC2t10201H BolC4t22452H BolC6t37580H BolC1t05799H BolC8t46864H BolC7t40500H BolC8t51779H BolC9t54438H BolC5t28977H BolC2t11912H BolC3t13499H BolC9t58722H

Identifier: 17.1.1.2
Parent bin: Protein biosynthesis > ribosome biogenesis > rRNA biosynthesis
Child terms with annotated genes: Protein biosynthesis > ribosome biogenesis > rRNA biosynthesis > post-transcriptional rRNA modification > methylation (22); Protein biosynthesis > ribosome biogenesis > rRNA biosynthesis > post-transcriptional rRNA modification > pseudouridylation (13)
